Organism: Simiduia agarivorans SA1 DSM 21679, genome GCF_000305785.2 (Gammaproteobacteria); 4 of 4 orthologous groups of one pathway present.

- SerA, Phosphoglycerate dehydrogenase (COG0111; EC 1.1.1.95): M5M_RS03500 (WP_015046088.1, 390 aa), M5M_RS04135 (WP_015046210.1, 380 aa), M5M_RS11380 (WP_015047645.1, 408 aa), M5M_RS18340 (WP_015049012.1, 323 aa)
  (2R)-3-phosphoglycerate + NAD(+) = 3-phosphooxypyruvate + NADH + H(+)
- SerC, Phosphoserine aminotransferase (COG1932; EC 2.6.1.52): M5M_RS03505 (WP_015046089.1, 371 aa)
  (1) O-phospho-L-serine + 2-oxoglutarate = 3-phosphooxypyruvate + L-glutamate. (2) 4-(phosphooxy)-L-threonine + 2-oxoglutarate = (R)-3-hydroxy-2-oxo-4-phosphooxybutanoate + L-glutamate
- SerB, Phosphoserine phosphatase (COG0560; EC 3.1.3.3): M5M_RS09915 (WP_015047352.1, 379 aa), M5M_RS13285 (WP_016389501.1, 217 aa), M5M_RS15310 (WP_015048405.1, 326 aa)
  (1) O-phospho-L-serine + H2O = L-serine + phosphate. (2) O-phospho-D-serine + H2O = D-serine + phosphate
- GlyA, Glycine/serine hydroxymethyltransferase (COG0112; EC 2.1.2.1): M5M_RS10595 (WP_015047485.1, 421 aa)
  (6R)-5,10-methylene-5,6,7,8-tetrahydrofolate + glycine + H2O = (6S)-5,6,7,8-tetrahydrofolate + L-serine

Pathway or system: Serine biosynthesis.
